Pathway: beta-Lactam resistance - Ureibacillus thermophilus
KEGG pathway uth01501
Organism: Ureibacillus thermophilus (Prokaryotes > Bacteria > Bacilli > Ureibacillus)
Genes are placed on KEGG's reference pathway by orthology. The organism may not use every step.
Class: Human Diseases > Drug resistance: antimicrobial

Interactions and regulation (reference wiring, genes placed by orthology)
* Key: -> activation, -| inhibition, => induced expression, =| repressed expression, --- binding, -+- dissociation, ..> indirect effect, -/- lost interaction, ... state change.
* beta-Lactam antibiotics -| DKZ56_08420 [mrcA]; DKZ56_12120 [pbp1b]
* beta-Lactam antibiotics -> DKZ56_08695 [oppA] group (DKZ56_08695 [oppA], DKZ56_13020 [oppA], DKZ56_08700 [oppB], DKZ56_13025 [oppB], DKZ56_08705 [oppC], DKZ56_13030 [oppC], DKZ56_08710 [oppD], DKZ56_13035 [oppD], DKZ56_08715 [oppF], DKZ56_13040 [oppF]) (indirect effect)

Genes
* DKZ56_08695: peptide ABC transporter substrate-binding protein [K15580]
* DKZ56_13020: peptide ABC transporter substrate-binding protein [K15580]
* DKZ56_08700: ABC transporter permease [K15581]
* DKZ56_13025: ABC transporter permease [K15581]
* DKZ56_08705: ABC transporter permease [K15582]
* DKZ56_13030: ABC transporter permease [K15582]
* DKZ56_08710: ABC transporter ATP-binding protein [K15583]
* DKZ56_13035: ABC transporter ATP-binding protein [K15583]
* DKZ56_08715: ATP-binding cassette domain-containing protein [K10823]
* DKZ56_13040: ATP-binding cassette domain-containing protein [K10823]
* DKZ56_08420: PBP1A family penicillin-binding protein [K05366; EC 2.4.99.28, 3.4.16.4]
* DKZ56_12120: penicillin-binding protein [K03693]
